A KEGG organism pathway
Organism: Helicobacter pullorum (Prokaryotes > Bacteria > Campylobacterota > Helicobacter)
Projected from a reference pathway through KEGG orthologs, so not all of it need apply to this organism.
Only part of this genome's gene assignments is listed here.

## Reaction sequence 1
(1) Acetyl-CoA <=> Acetyl phosphate. Acetyl-CoA + Orthophosphate <=> CoA + Acetyl phosphate (R00230, EC 2.3.1.8). Catalysed by phosphate acetyltransferase: pta (NCTC13154_00662).
(2) Acetyl phosphate <=> Acetate. ATP + Acetate <=> ADP + Acetyl phosphate (R00315, EC 2.7.2.1). Catalysed by acetate kinase: ackA (NCTC13154_00661).

Name of this pathway: Taurine and hypotaurine metabolism - Helicobacter pullorum
KEGG pathway hpul00430
Class: Metabolism > Metabolism of other amino acids

## Modules complete in this genome
Phosphate acetyltransferase-acetate kinase pathway, acetyl-CoA => acetate (M00579)
